Glyoxylate and dicarboxylate metabolism in Cedecea davisae DSM 4568
Subsystem of AGORA2 Cedecea davisae DSM 4568, a genome-scale metabolic model of Cedecea davisae DSM 4568, version 2.01. It holds 8 reactions and 19 genes.

reaction | equation | compartment | EC | gene rule | PMID
Formate Dehydrogenase | Formate + NAD+ → CO2 + NADH | cytosol | 1.2.1.2 | g.32230.CDS.902 or (g.32230.CDS.310 or g.32230.CDS.635) or g.32230.CDS.775 or g.32230.CDS.1619 or (g.32230.CDS.4100 or g.32230.CDS.4004 or g.32230.CDS.4185) or g.32230.CDS.4173 or g.32230.CDS.4152 or g.32230.CDS.4304 | -
Glycoaldehyde:CO2 ligase | CO2 + glycolaldehyde → H+ + 3-hydroxypyruvate | cytosol | 4.1.1.40 | g.32230.CDS.209 | -
Glyoxylate synthase, reversible | CoA + H+ + L-malate ⇌ Acetyl-CoA + glyoxylate + H2O | cytosol | 2.3.3.9 | 566551.4.32_44.peg | -
Glyoxylate Oxidase | glyoxylate + H2O + NAD+ → 2 H+ + NADH + oxalate(2-) | cytosol | - | g.32230.CDS.2993 or g.32230.CDS.3293 | -
Glycolate dehydrogenase (NAD) | glyoxylate + H+ + NADH → glycolate + NAD+ | cytosol | 1.1.1.26 | (g.32230.CDS.1033 and g.32230.CDS.1033) or g.32230.CDS.1033 | -
Glycolate Dehydrogenase (NADP) | glyoxylate + H+ + NADPH → glycolate + NADP+ | cytosol | 1.1.1.79 | g.32230.CDS.1033 and g.32230.CDS.1033 | -
Glycerate Kinase | ATP + D-glycerate → D-Glycerate 2-phosphate + ADP + H+ | cytosol | 2.7.1.165, 2.7.1.31 | g.32230.CDS.3814 or g.32230.CDS.1411 | -
Phosphoglycolate Phosphatase | 2-phosphonatoglycolate(3-) + H2O → glycolate + phosphate | cytosol | 3.1.3.18 | g.32230.CDS.3392 | -